UMP biosynthesis via salvage pathway in Aspergillus puulaauensis

Class: Pyrimidine metabolism. Proteins placed by automatic annotation (unreviewed entries).

Sub-pathway: UMP from uridine
Step 1 of 1: uridine/cytidine kinase (EC 2.7.1.48). Genes: URK1 (APUU_80538A, A0A7R8AUU5)
  cytidine + ATP = CMP + ADP + H(+) [RHEA:24674]
  uridine + ATP = UMP + ADP + H(+) [RHEA:16825]
